7,8-dihydroneopterin triphosphate biosynthesis in Novosphingobium malaysiense

Class: Cofactor biosynthesis. Proteins placed by automatic annotation (unreviewed entries).

Sub-pathway: 7,8-dihydroneopterin triphosphate from GTP
Step 1 of 1: GTP cyclohydrolase I (EC 3.5.4.16). Genes: folE (LK12_11235, A0A0B1ZQ84), folE (LK12_11645, A0A0B1ZQK5)
  GTP + H2O = 7,8-dihydroneopterin 3'-triphosphate + formate + H(+) [RHEA:17473]
